Protein biosynthesis > ribosome biogenesis > rRNA biosynthesis > rRNA processing factor (RRP1)
Solanum lycopersicum, MapMan bin assignment (PLAZA 5.0)

Identifier: 17.1.1.5
Parent bin: Protein biosynthesis > ribosome biogenesis > rRNA biosynthesis

Genes assigned to this bin (1):
- LOC101265348 (uncharacterized LOC101265348)
